(R,R)-butane-2,3-diol biosynthesis in Cryobacterium zongtaii

Class: Polyol metabolism. Proteins placed by automatic annotation (unreviewed entries).

Sub-pathway: (R,R)-butane-2,3-diol from pyruvate
Step 2 of 3: acetolactate decarboxylase (EC 4.1.1.5). Genes: budA (C3B61_04305, A0A2S3ZJX7), budA (C3B61_03230, A0A2S3ZL84)
  (2S)-2-acetolactate + H(+) = (R)-acetoin + CO2 [RHEA:21580]
